Phospholipid metabolism in Ruoffia halotolerans

Class: Lipid metabolism. Proteins placed by automatic annotation (unreviewed entries).

Member: acyl phosphate:glycerol-3-phosphate acyltransferase (EC 2.3.1.275). Genes: plsY (HW423_02960, A0A839A4A2)
  an acyl phosphate + sn-glycerol 3-phosphate = a 1-acyl-sn-glycero-3-phosphate + phosphate [RHEA:34075]
Member: phosphate acyltransferase (EC 2.3.1.274). Genes: plsX (HW423_04955, A0A839A5N2)
  a fatty acyl-[ACP] + phosphate = an acyl phosphate + holo-[ACP] [RHEA:42292]
